IMP biosynthesis via de novo pathway in Porphyromonas crevioricanis

Class: Purine metabolism. Proteins placed by automatic annotation (unreviewed entries).

Sub-pathway: IMP from 5-formamido-1-(5-phospho-D-ribosyl)imidazole-4-carboxamide
Step 1 of 1: IMP cyclohydrolase (EC 3.5.4.10); phosphoribosylaminoimidazolecarboxamide formyltransferase (EC 2.1.2.3). Genes: purH (NCTC12858_00953, A0A2X4PXD5)
  IMP + H2O = 5-formamido-1-(5-phospho-D-ribosyl)imidazole-4-carboxamide [RHEA:18445]
  (6R)-10-formyltetrahydrofolate + 5-amino-1-(5-phospho-beta-D-ribosyl)imidazole-4-carboxamide = 5-formamido-1-(5-phospho-D-ribosyl)imidazole-4-carboxamide + (6S)-5,6,7,8-tetrahydrofolate [RHEA:22192]

Sub-pathway: N(1)-(5-phospho-D-ribosyl)glycinamide from 5-phospho-alpha-D-ribose 1-diphosphate
Step 2 of 2: phosphoribosylamine--glycine ligase (EC 6.3.4.13). Genes: purD (NCTC12858_01200, A0A2X4PLV1)
  5-phospho-beta-D-ribosylamine + glycine + ATP = N(1)-(5-phospho-beta-D-ribosyl)glycinamide + ADP + phosphate + H(+) [RHEA:17453]

Sub-pathway: N(2)-formyl-N(1)-(5-phospho-D-ribosyl)glycinamide from N(1)-(5-phospho-D-ribosyl)glycinamide (10-formyl THF route)
Step 1 of 1: phosphoribosylglycinamide formyltransferase 1 (EC 2.1.2.2). Genes: purN (NCTC12858_00408, A0A0A2G393)
  N(1)-(5-phospho-beta-D-ribosyl)glycinamide + (6R)-10-formyltetrahydrofolate = N(2)-formyl-N(1)-(5-phospho-beta-D-ribosyl)glycinamide + (6S)-5,6,7,8-tetrahydrofolate + H(+) [RHEA:15053]

Sub-pathway: 5-amino-1-(5-phospho-D-ribosyl)imidazole from N(2)-formyl-N(1)-(5-phospho-D-ribosyl)glycinamide
Step 2 of 2: phosphoribosylformylglycinamidine cyclo-ligase (EC 6.3.3.1). Genes: purM (NCTC12858_00275, A0A2X4PX71)
  2-formamido-N(1)-(5-O-phospho-beta-D-ribosyl)acetamidine + ATP = 5-amino-1-(5-phospho-beta-D-ribosyl)imidazole + ADP + phosphate + H(+) [RHEA:23032]

Sub-pathway: 5-amino-1-(5-phospho-D-ribosyl)imidazole-4-carboxylate from 5-amino-1-(5-phospho-D-ribosyl)imidazole (N5-CAIR route)
Step 2 of 2: 5-(carboxyamino)imidazole ribonucleotide mutase (EC 5.4.99.18). Genes: purE (NCTC12858_01853, A0A0A2FT14)
  5-carboxyamino-1-(5-phospho-D-ribosyl)imidazole + H(+) = 5-amino-1-(5-phospho-D-ribosyl)imidazole-4-carboxylate [RHEA:13193]

Sub-pathway: 5-amino-1-(5-phospho-D-ribosyl)imidazole-4-carboxamide from 5-amino-1-(5-phospho-D-ribosyl)imidazole-4-carboxylate
Step 1 of 2: phosphoribosylaminoimidazolesuccinocarboxamide synthase (EC 6.3.2.6). Genes: purC (NCTC12858_01500, A0A2X4PI79)
  5-amino-1-(5-phospho-D-ribosyl)imidazole-4-carboxylate + L-aspartate + ATP = (2S)-2-[5-amino-1-(5-phospho-beta-D-ribosyl)imidazole-4-carboxamido]succinate + ADP + phosphate + 2 H(+) [RHEA:22628]
Step 2 of 2: adenylosuccinate lyase (EC 4.3.2.2). Genes: purB (NCTC12858_00898, A0A0A2FMH2)
  (2S)-2-[5-amino-1-(5-phospho-beta-D-ribosyl)imidazole-4-carboxamido]succinate = 5-amino-1-(5-phospho-beta-D-ribosyl)imidazole-4-carboxamide + fumarate [RHEA:23920]
  N(6)-(1,2-dicarboxyethyl)-AMP = fumarate + AMP [RHEA:16853]
